# RNA biosynthesis > RNA polymerase II-dependent transcription > upstream transcription pausing

Organism: Vanilla planifolia
Source: MapMan bin assignment (PLAZA 5.0)

RNA biosynthesis > RNA polymerase II-dependent transcription > upstream transcription pausing > regulatory protein (BDR) (1):
HPP92_014684

Identifier: 15.3.7
Parent bin: RNA biosynthesis > RNA polymerase II-dependent transcription
Child terms with annotated genes: RNA biosynthesis > RNA polymerase II-dependent transcription > upstream transcription pausing > regulatory protein (BDR) (1)
